# PPP1R7
Organism: Homo sapiens
Evidence: text mining, prediction, high-throughput screens or automatic expansion of pathway diagrams; not curated as such by hand
Identifier: Q15435
Protein name: Protein phosphatase 1 regulatory subunit 7

Text-mined or predicted regulation:
E2F4 (Transcription factor E2F4) regulates transcription of PPP1R7 [HTRIdb, PAZAR, DoRothEA confidence D; PMID 17531812]
Transcription factors without a cited paper, each regulates transcription of PPP1R7: CTCF [ARACNe-GTEx, PAZAR, DoRothEA confidence D]; E2F1, EGR1, ESR1, ETS1, FOS, FOXA1, GATA3, SPI1, TFAP2C [PAZAR, DoRothEA confidence D]; IRF3, NFYA, NFYB, SIX5, SNAPC4 [ReMap, DoRothEA confidence D]; MYB [RegNetwork, TRED, DoRothEA confidence D]; SREBF1 [ENCODE-proximal, ReMap, DoRothEA confidence D]; TP53 [ARACNe-GTEx, RegNetwork, TRED, DoRothEA confidence D]